Cell cycle organisation > cytokinesis > endoplasmic reticulum (ER) reorganisation
Saccharum spontaneum, MapMan bin assignment (PLAZA 5.0)

Identifier: 13.4.5
Parent bin: Cell cycle organisation > cytokinesis
Child terms with annotated genes: Cell cycle organisation > cytokinesis > endoplasmic reticulum (ER) reorganisation > ER-associated protein (Reticulon) (44); Cell cycle organisation > cytokinesis > endoplasmic reticulum (ER) reorganisation > ER tubulae formation factor (RHD3/RL) (13); Cell cycle organisation > cytokinesis > endoplasmic reticulum (ER) reorganisation > regulatory E3 ubiquitin protein ligase (LUNAPARK) (7); Cell cycle organisation > cytokinesis > endoplasmic reticulum (ER) reorganisation > ER body formation factor (NAIP) (12)

Cell cycle organisation > cytokinesis > endoplasmic reticulum (ER) reorganisation > ER-associated protein (Reticulon) (44):
- Sspon.01G0012390-2B
- Sspon.01G0012390-3C
- Sspon.01G0012390-4D
- Sspon.02G0024310-1P
- Sspon.02G0024310-2B
- Sspon.02G0024310-3C
- Sspon.03G0002570-1A
- Sspon.03G0002570-2B
- Sspon.03G0002570-3D
- Sspon.03G0006980-1A
- Sspon.03G0006980-1P
- Sspon.03G0006980-2B
- Sspon.03G0006980-2P
- Sspon.03G0006980-3C
- Sspon.03G0006980-3P
- Sspon.03G0006980-4D
- Sspon.03G0006980-4P
- Sspon.03G0008540-1A
- Sspon.03G0008540-1P
- Sspon.03G0008540-2C
- Sspon.03G0020220-1A
- Sspon.03G0020220-2B
- Sspon.03G0020220-3C
- Sspon.03G0024540-1A
- Sspon.03G0024540-1P
- Sspon.03G0024540-2B
- Sspon.03G0024540-3C
- Sspon.03G0024550-3D
- Sspon.04G0013710-1A
- Sspon.04G0013710-1P
- Sspon.04G0013710-1T
- Sspon.04G0013710-2C
- Sspon.04G0013710-3D
- Sspon.05G0001310-1A
- Sspon.05G0001310-1P
- Sspon.05G0001310-2D
- Sspon.07G0000230-1A
- Sspon.07G0000230-2C
- Sspon.07G0003630-1A
- Sspon.07G0003630-1P
- Sspon.08G0008320-1A
- Sspon.08G0008320-2B
- Sspon.08G0008320-3C
- Sspon.08G0008320-4D

Cell cycle organisation > cytokinesis > endoplasmic reticulum (ER) reorganisation > ER tubulae formation factor (RHD3/RL) (13):
- Sspon.03G0012800-3C
- Sspon.06G0015980-1A
- Sspon.04G0012060-2B
- Sspon.03G0012800-2B
- Sspon.02G0030640-3D
- Sspon.04G0012060-3C
- Sspon.06G0015980-2B
- Sspon.06G0015980-3C
- Sspon.03G0012800-1A
- Sspon.02G0030640-2B
- Sspon.02G0030640-1A
- Sspon.04G0012060-1A
- Sspon.01G0004420-1A

Cell cycle organisation > cytokinesis > endoplasmic reticulum (ER) reorganisation > regulatory E3 ubiquitin protein ligase (LUNAPARK) (7):
- Sspon.05G0001170-1A
- Sspon.04G0007900-1A
- Sspon.04G0007900-2C
- Sspon.04G0007900-1P
- Sspon.08G0018650-1B
- Sspon.04G0007900-2P
- Sspon.04G0007900-3D

Cell cycle organisation > cytokinesis > endoplasmic reticulum (ER) reorganisation > ER body formation factor (NAIP) (12):
Sspon.05G0030930-1C Sspon.01G0024650-3D Sspon.01G0024650-2C Sspon.05G0030930-2D Sspon.05G0030930-1P Sspon.07G0000070-1P Sspon.03G0040620-1C Sspon.07G0000070-1A Sspon.01G0024650-1A Sspon.03G0040620-2D Sspon.07G0023840-3D Sspon.07G0000070-2B
